Multi-process regulation > Rop-GTPase regulatory system > ROP GTPase effector activities > GTPase effector (RIC)
Eragrostis curvula, MapMan bin assignment (PLAZA 5.0)

Identifier: 27.4.5.2
Parent bin: Multi-process regulation > Rop-GTPase regulatory system > ROP GTPase effector activities

Genes assigned to this bin (14):
EJB05_24429, EJB05_53563, EJB05_28005, EJB05_03581, EJB05_12952, EJB05_19271, EJB05_27989, EJB05_32860, EJB05_41986, EJB05_17952, EJB05_54427, EJB05_39733, EJB05_39704, EJB05_09559
